One subsystem of AGORA2 Paenibacillus antibioticophila GD11, a genome-scale metabolic model of Paenibacillus antibioticophila GD11, version 2.01: 26 reactions and 15 genes.
Reactions are grouped by the subsystem they have in other AGORA2 strains.

- (R)-2,3-Dihydroxy-3-methylpentanoate + NADP+ ⇌ (R)-3-Hydroxy-3-methyl-2-oxopentanoate + H+ + NADPH in the cytoplasm. (R)-2,3-Dihydroxy-3-methylpentanoate:NADP+ oxidoreductase (EC 1.1.1.86), encoded by TX85_RS02590.
- (S)-2-Aceto-2-hydroxybutanoate ⇌ (R)-3-Hydroxy-3-methyl-2-oxopentanoate in the cytoplasm. (S)-2-Aceto-2-hydroxybutanoate isomerase (EC 1.1.1.86, 5.4.99.3), encoded by TX85_RS02590.
- 2-methylbutanoyl-CoA(4-) + dihydrolipoamide ⇌ S-(2-Methylbutanoyl)-dihydrolipoamide + CoA in the cytoplasm. (S)-2-methylbutanoyl-CoA:enzyme N6-(dihydrolipoyl)lysine S-(2-methylbutanoyl)transferase (EC 2.3.1.168), encoded by TX85_RS10615.
- dihydrolipoamide + Isovaleryl-CoA ⇌ S-(2-Methylbutanoyl)-dihydrolipoamide + CoA in the cytoplasm. 3-methylbutanoyl-CoA:enzyme N6-(dihydrolipoyl)lysine (EC 2.3.1.168), encoded by TX85_RS10615.
- 2-Methyl-1-hydroxybutyl-TPP + lipoamide ⇌ S-(2-Methylbutanoyl)-dihydrolipoamide + Thiamine diphosphate in the cytoplasm. LPAMMBT2 (EC 1.2.4.4), encoded by TX85_RS10625 and TX85_RS10620.
- 3-methyl-2-oxobutanoate + H+ + Thiamine diphosphate → 2-Methyl-1-hydroxypropyl-TPP + CO2 in the cytoplasm. Branched-chain alpha-keto acid dehydrogenase, E1 component, beta subunit (EC 1.2.4.4), encoded by TX85_RS10625 and TX85_RS10620.
- 2-Methyl-1-hydroxypropyl-TPP + lipoamide ⇌ S-(2-Methylpropanoyl)-dihydrolipoamide + Thiamine diphosphate in the cytoplasm. LPAMMPT (EC 1.2.4.4), encoded by TX85_RS10620 and TX85_RS10625.
- dihydrolipoamide + isobutyryl-CoA(4-) ⇌ S-(2-Methylpropanoyl)-dihydrolipoamide + CoA in the cytoplasm. 2-methylpropanoyl-coa[c]:enzyme N6-(dihydrolipoyl)lysine (EC 2.3.1.168), encoded by TX85_RS10615.
- 3-methyl-2-oxopentanoate + H+ + Thiamine diphosphate → 2-Methyl-1-hydroxybutyl-TPP + CO2 in the cytoplasm. 3 methyl 2 oxopentanoate decarboxylase (EC 1.2.4.4), encoded by TX85_RS10620 and TX85_RS10625.
- 4-methyl-2-oxopentanoate + H+ + Thiamine diphosphate → 3-Methyl-1-hydroxybutyl-TPP + CO2 in the cytoplasm. 4-methyl-2-oxopentanoate decarboxylase (EC 1.2.4.4), encoded by TX85_RS10620 and TX85_RS10625.
- 3-Methyl-1-hydroxybutyl-TPP + lipoamide ⇌ S-(3-Methylbutanoyl)-dihydrolipoamide + Thiamine diphosphate in the cytoplasm. LPAMMBT (EC 1.2.4.4), encoded by TX85_RS10625 and TX85_RS10620.
- 2-Oxobutanoate + Hydroxy ethyl Thiamin diphosphate ⇌ (S)-2-Aceto-2-hydroxybutanoate + Thiamine diphosphate in the cytoplasm. (S)-2-Aceto-2-hydroxybutanoate pyruvate-lyase (carboxylating) (EC 2.2.1.6), encoded by TX85_RS02585 and unknown gene.
- H+ + Pyruvate + Thiamine diphosphate → CO2 + Hydroxy ethyl Thiamin diphosphate in the cytoplasm. pyruvatethiamin diphosphate acetaldehydetransferase (EC 2.2.1.6), encoded by (unknown gene and TX85_RS02585) or (TX85_RS08925 and TX85_RS08930).
- (S)-2-Acetolactate + Thiamine diphosphate ⇌ Hydroxy ethyl Thiamin diphosphate + Pyruvate in the cytoplasm. 2-Acetolactate pyruvate-lyase (carboxylating) (EC 2.2.1.6), encoded by TX85_RS02585 and unknown gene.
- S-Acetyldihydrolipoamide + Thiamine diphosphate → Hydroxy ethyl Thiamin diphosphate + lipoamide in the cytoplasm. Lipoamide synthase (EC 1.2.4.1), encoded by TX85_RS08930 and TX85_RS08925.
- 3-Carboxy-3-hydroxy-4-methylpentanoate + CoA + H+ ⇌ 3-methyl-2-oxobutanoate + Acetyl-CoA + H2O in the cytoplasm. 3-methyl-2-oxobutanoate synthase (EC 2.3.3.13, 4.1.3.12), encoded by TX85_RS12975 or TX85_RS03665.
- 2-Oxoglutarate + L-valine ⇌ 3-methyl-2-oxobutanoate + L-glutamate in the cytoplasm. Valine Transaminase (EC 2.6.1.42, 2.6.1.6), encoded by TX85_RS20390 or TX85_RS09315.
- 2-Oxoglutarate + L-isoleucine ⇌ 3-methyl-2-oxopentanoate + L-glutamate in the cytoplasm. Isoleucine Transaminase (EC 2.6.1.42), encoded by TX85_RS20390 or TX85_RS09315.
- 2-Oxoglutarate + L-leucine ⇌ 4-methyl-2-oxopentanoate + L-glutamate in the cytoplasm. Leucine Transaminase (EC 2.6.1.42, 2.6.1.6, 2.6.1.67), encoded by TX85_RS09315 or TX85_RS20390.
- (R)-2,3-Dihydroxy-3-methylbutanoate → 3-methyl-2-oxobutanoate + H2O in the cytoplasm. dihydroxy-acid dehydratase (2,3-dihydroxy-3-methylbutanoate) (EC 4.2.1.9), encoded by TX85_RS13505.
- (R)-2,3-Dihydroxy-3-methylpentanoate → 3-methyl-2-oxopentanoate + H2O in the cytoplasm. Dihydroxy-acid dehydratase (2,3-dihydroxy-3-methylpentanoate) (EC 4.2.1.9), encoded by TX85_RS13505.
- 3-hydroxy-2-methylpropanoate + NAD+ → 2-methyl-3-oxopropanoate + H+ + NADH in the cytoplasm. 3 hydroxyisobutyrate dehydrogenase (EC 1.1.1.31), encoded by TX85_RS02170 or TX85_RS09560.
- 3-Carboxy-2-hydroxy-4-methylpentanoate + NAD+ ⇌ 3-Carboxy-4-methyl-2-oxopentanoate + H+ + NADH in the cytoplasm. 3-isopropylmalate dehydrogenase (EC 1.1.1.85), encoded by TX85_RS02595.
- (R)-2,3-Dihydroxy-3-methylbutanoate + NADP+ ⇌ (S)-2-Acetolactate + H+ + NADPH in the cytoplasm. ketol-acid reductoisomerase (2,3-dihydroxy-3-methylbutanoate) (EC 1.1.1.86), encoded by TX85_RS02590.
- (S)-2-Acetolactate ⇌ 2-Oxo-3-hydroxyisovalerate in the cytoplasm. (S)-2-Acetolactate isomerase (EC 5.4.99.3, 1.1.1.86), encoded by TX85_RS02590.
- (R)-2,3-Dihydroxy-3-methylbutanoate + NADP+ ⇌ 2-Oxo-3-hydroxyisovalerate + H+ + NADPH in the cytoplasm. ketol-acid reductoisomerase (2,3-dihydroxy-3-methylbutanoate) (EC 1.1.1.86), encoded by TX85_RS02590.

Genes: TX85_RS02590, TX85_RS10615, TX85_RS10625, TX85_RS10620, TX85_RS12975, TX85_RS03665, TX85_RS02585, TX85_RS08925, TX85_RS08930, TX85_RS13505, TX85_RS02170, TX85_RS09560, TX85_RS20390, TX85_RS09315, TX85_RS02595

Subsystem: Valine, leucine, and isoleucine metabolism